Organism: Malus domestica
Source: MapMan bin assignment (PLAZA 5.0)

Genes assigned to this bin (2):
- MD03G1185000
- MD11G1201300

MapMan bin: Protein translocation > mitochondrion > inner mitochondrion membrane TIM translocation system > phosphatase component Tim50
Identifier: 23.2.3.7
Parent bin: Protein translocation > mitochondrion > inner mitochondrion membrane TIM translocation system
